1307443.5 (emmamglass/PATHGENN): genome-scale metabolic model of Fusobacterium hwasookii ChDC F206
File 1307443.5.sbml in the GitHub repository emmamglass/PATHGENN.

The model has 869 reactions, 971 metabolites and 642 genes. Metabolites by compartment: cytosol 922, extracellular 49.
The model file names no subsystems; reactions are grouped by the subsystem or pathway that their identifiers have in BiGG, VMH, KEGG or MetaCyc, so a group may be only a fragment of its pathway.

Subsystems (reactions, genes):
- Reactions with no subsystem: 75, 70
- Purine metabolism: 55, 58
- Exchange and demand reactions: 50, 0
- Transport: 42, 0
- Porphyrin and chlorophyll metabolism: 38, 40
- Fatty acid biosynthesis: 32, 12
- Pyrimidine metabolism: 27, 32
- Glycolysis / Gluconeogenesis: 24, 27
- Cysteine and methionine metabolism: 24, 28
- Arginine and proline metabolism: 19, 16
- Amino sugar and nucleotide sugar metabolism: 17, 16
- Lipopolysaccharide biosynthesis: 17, 23
- Valine, leucine and isoleucine biosynthesis: 17, 9
- Phenylalanine, tyrosine and tryptophan biosynthesis: 16, 17
- Glycine, serine and threonine metabolism: 16, 19
- One carbon pool by folate: 16, 13
- Glycerophospholipid metabolism: 15, 18
- Alanine, aspartate and glutamate metabolism: 14, 14
- Ubiquinone and other terpenoid-quinone biosynthesis: 14, 11
- Pantothenate and CoA biosynthesis: 13, 11
- Folate biosynthesis: 13, 11
- Nicotinate and nicotinamide metabolism: 12, 13
- Pentose phosphate pathway: 11, 13
- Terpenoid backbone biosynthesis: 11, 9
- Valine, leucine and isoleucine degradation: 10, 6
- Riboflavin metabolism: 9, 10
- Propanoate metabolism: 9, 18
- Phenylalanine metabolism: 9, 16
- Lysine degradation: 8, 8
- Histidine metabolism: 7, 8
- Selenocompound metabolism: 7, 18
- Pyruvate metabolism: 7, 13
- Thiamine metabolism: 7, 8
- Biotin metabolism: 7, 7
- Galactose metabolism: 7, 4
- Fatty Acid Degradation: 7, 6
- Peptidoglycan biosynthesis: 6, 8
- Lysine biosynthesis: 6, 14
- Limonene and pinene degradation: 6, 3
- Glucosinolate biosynthesis: 6, 1
- Glycerolipid metabolism: 6, 6
- Starch and sucrose metabolism: 6, 6
- Nitrogen metabolism: 5, 11
- Aminobenzoate degradation: 5, 8
- Tryptophan metabolism: 5, 9
- Fructose and mannose metabolism: 5, 8
- Butanoate metabolism: 5, 7
- Drug metabolism - other enzymes: 5, 4
- Glyoxylate and dicarboxylate metabolism: 5, 5
- D-Arginine and D-ornithine metabolism: 4, 4
- Benzoate degradation: 4, 5
- Chlorocyclohexane and chlorobenzene degradation: 4, 2
- Streptomycin biosynthesis: 4, 10
- Sulfur metabolism: 4, 5
- D-Glutamine and D-glutamate metabolism: 4, 5
- Methane metabolism: 4, 5
- Ascorbate and aldarate metabolism: 4, 4
- beta-Alanine metabolism: 3, 3
- Tyrosine metabolism: 3, 4
- Glutathione metabolism: 3, 4
- Citrate cycle (TCA cycle): 3, 5
- Monoterpenoid biosynthesis: 3, 1
- Carbon fixation in photosynthetic organisms: 3, 3
- Chloroalkane and chloroalkene degradation: 3, 4
- fatty acid beta-oxidation II (peroxisome): 3, 3
- Vitamin B6 metabolism: 3, 3
- Nitrotoluene degradation: 3, 1
- Toluene degradation: 2, 1
- Carotenoid biosynthesis: 2, 2
- Aminoacyl-tRNA biosynthesis: 2, 4
- Taurine and hypotaurine metabolism: 2, 4
- D-Alanine metabolism: 2, 3
- Sphingolipid metabolism: 2, 2
- Caprolactam degradation: 2, 3
- Styrene degradation: 2, 4
- Butirosin and neomycin biosynthesis: 2, 3
- Pentose and glucuronate interconversions: 2, 2
- pyoverdine I biosynthesis: 2, 0
- Fluorobenzoate degradation: 1, 1
- N-Glycan biosynthesis: 1, 1
- glycerol degradation V: 1, 6
- Steroid degradation: 1, 1
- Phosphonate and phosphinate metabolism: 1, 2
- Xylene degradation: 1, 1
- Biosynthesis of unsaturated fatty acids: 1, 3
- molybdenum cofactor biosynthesis: 1, 2
- Penicillin and cephalosporin biosynthesis: 1, 1
- Steroid hormone biosynthesis: 1, 1
- superpathway of (Kdo)2-lipid A biosynthesis: 1, 1
- Kdo transfer to lipid IVA III (Chlamydia): 1, 4
- trehalose degradation I (low osmolarity): 1, 1
- superpathway of seleno-compound metabolism: 1, 3
- Phenylpropanoid biosynthesis: 1, 1
- acetyl-CoA fermentation to butanoate II: 1, 1
- Fatty acid elongation: 1, 1
- Biosynthesis of ansamycins: 1, 2
- citrate lyase activation: 1, 3
- C5-Branched dibasic acid metabolism: 1, 2
- Carbon fixation pathways in prokaryotes: 1, 1
- cyanate degradation: 1, 1
- nitrogen fixation II (flavodoxin): 1, 0
- nitrite-dependent anaerobic methane oxidation: 1, 0
- pyrimidine deoxyribonucleotides de novo biosynthesis II: 1, 0
- nitrogen fixation I (ferredoxin): 1, 0
- L-methionine biosynthesis IV (archaea): 1, 0
- L-lysine fermentation to acetate and butanoate: 1, 0
- iron reduction and absorption: 1, 0
- superpathway of fatty acid biosynthesis initiation (E. coli): 1, 0
- hydrogen production I: 1, 0
- 1,3-propanediol biosynthesis (engineered): 1, 0

Biomass reaction Biomass Reaction: 0.4 Protein biosynthesis + 0.15 RNA transcription + 0.05 DNA replication + 0.05 Lipid + 0.2 Cofactor Pool + 20 H2O + 20 ATP => Biomass + 20 ADP + 20 Phosphate